Lysine biosynthesis in Lentibacillus amyloliquefaciens LAM0015

Genome GCF_001307805.1 (Bacilli); 11 of 12 orthologous groups present.

- MetL1, Aspartate kinase (COG0527; EC 2.7.2.4): AOX59_RS02600 (WP_068441413.1, 411 aa), AOX59_RS05090 (WP_068442766.1, 448 aa)
  L-aspartate + ATP = 4-phospho-L-aspartate + ADP
- Asd, Aspartate-semialdehyde dehydrogenase (COG0136; EC 1.2.1.11): AOX59_RS02595 (WP_068441410.1, 348 aa)
  L-aspartate 4-semialdehyde + phosphate + NADP(+) = 4-phospho-L-aspartate + NADPH + H(+)
- DapA, 4-hydroxy-tetrahydrodipicolinate synthase (COG0329; EC 4.3.3.7): AOX59_RS02605 (WP_068441415.1, 288 aa), AOX59_RS14585 (WP_068446650.1, 295 aa), AOX59_RS16160 (WP_068447004.1, 288 aa), AOX59_RS16575 (WP_068447149.1, 297 aa)
  L-aspartate 4-semialdehyde + pyruvate = (2S,4S)-4-hydroxy-2,3,4,5-tetrahydrodipicolinate + H2O + H(+)
- DapB, 4-hydroxy-tetrahydrodipicolinate reductase (COG0289; EC 1.17.1.8): AOX59_RS04585 (WP_068442491.1, 265 aa)
  (1) (S)-2,3,4,5-tetrahydrodipicolinate + NAD(+) + H2O = (2S,4S)-4-hydroxy-2,3,4,5-tetrahydrodipicolinate + NADH + H(+). (2) (S)-2,3,4,5-tetrahydrodipicolinate + NADP(+) + H2O = (2S,4S)-4-hydroxy-2,3,4,5-tetrahydrodipicolinate + NADPH + H(+)
- AbgB, N-acetyldiaminopimelate deacetylase (COG1473; EC 3.5.1.47): AOX59_RS08095 (WP_068444383.1, 395 aa), AOX59_RS08770 (WP_068444757.1, 388 aa), AOX59_RS17825 (WP_237049315.1, 398 aa)
  N-acetyl-(2S,6S)-2,6-diaminopimelate + H2O = (2S,6S)-2,6-diaminopimelate + acetate
- DapF, Diaminopimelate epimerase (COG0253; EC 5.1.1.7): AOX59_RS19170 (WP_179946425.1, 64 aa), AOX59_RS20105 (WP_218917913.1, 47 aa)
  (2S,6S)-2,6-diaminopimelate = meso-2,6-diaminopimelate
- LysA, Diaminopimelate decarboxylase (COG0019; EC 4.1.1.20): AOX59_RS04895 (WP_068442661.1, 435 aa)
  meso-2,6-diaminopimelate + H(+) = L-lysine + CO2
- ARO8, 2-aminoadipate aminotransferase (COG1167; EC 2.6.1.39): AOX59_RS08380 (WP_068444543.1, 459 aa), AOX59_RS16670 (WP_068447190.1, 470 aa)
  L-2-aminoadipate + 2-oxoglutarate = 2-oxoadipate + L-glutamate
- LysX, LysW-2-aminoadipate ligase (COG0189; EC 6.3.2.43): AOX59_RS06090 (WP_068443287.1, 297 aa), AOX59_RS06095 (WP_068443289.1, 286 aa), AOX59_RS15990 (WP_068446934.1, 463 aa)
  [amino-group carrier protein]-C-terminal-L-glutamate + L-2-aminoadipate + ATP = [amino-group carrier protein]-C-terminal-N-(1,4-dicarboxybutan-1-yl)-L-glutamine + ADP + phosphate + H(+)
- Lys2b, 2-aminoadipate reductase (COG3320; EC 1.2.1.31): AOX59_RS09385 (WP_068444992.1, 366 aa)
  (1) (S)-2-amino-6-oxohexanoate + NADP(+) + H2O = L-2-aminoadipate + NADPH + 2 H(+). (2) (S)-2-amino-6-oxohexanoate + NAD(+) + H2O = L-2-aminoadipate + NADH + 2 H(+)
- Saccharopine reductase, EC 1.5.1.10 (COG1748): AOX59_RS10500 (WP_068445353.1, 390 aa)
Not found in this genome: DapD (COG2171)
